Pathway: Alanine, aspartate and glutamate metabolism - Legionella jordanis
KEGG pathway ljr00250
Organism: Legionella jordanis (Prokaryotes > Bacteria > other Gammaproteobacteria > Legionella)
Projected from a reference pathway through KEGG orthologs, so not all of it need apply to this organism.
Class: Metabolism > Amino acid metabolism

Reactions
Succinate semialdehyde => Succinate. Succinate semialdehyde + NAD+ + H2O <=> Succinate + NADH + H+ (R00713, EC 1.2.1.16). Catalysed by succinate-semialdehyde dehydrogenase / glutarate-semialdehyde dehydrogenase: sad (NCTC11533_01511).
Succinate semialdehyde => Succinate. Succinate semialdehyde + NADP+ + H2O <=> Succinate + NADPH + H+ (R00714, EC 1.2.1.16, 1.2.1.79). Catalysed by succinate-semialdehyde dehydrogenase / glutarate-semialdehyde dehydrogenase: sad.
L-Glutamate <=> Ammonia + 2-Oxoglutarate. L-Glutamate + NAD+ + H2O <=> 2-Oxoglutarate + Ammonia + NADH + H+ (R00243, EC 1.4.1.2). Catalysed by glutamate dehydrogenase: gdhB (NCTC11533_01510).
L-Glutamate => L-Glutamine. ATP + L-Glutamate + Ammonia <=> ADP + Orthophosphate + L-Glutamine (R00253, EC 6.3.1.2). Catalysed by glutamine synthetase: glnA_1 (NCTC11533_01290), glnA_2 (NCTC11533_02235).
L-Glutamine => Ammonia + L-Glutamate. L-Glutamine + H2O <=> L-Glutamate + Ammonia (R00256, EC 3.5.1.2, 6.3.5.5). Catalysed by glutaminase: glsA1 (NCTC11533_01047); carbamoyl-phosphate synthase large subunit: carB (NCTC11533_00766), NCTC11533_01368; carbamoyl-phosphate synthase small subunit: carA (NCTC11533_00610).
L-Glutamine => Carbamoyl phosphate. 2 ATP + L-Glutamine + HCO3- + H2O <=> 2 ADP + Orthophosphate + L-Glutamate + Carbamoyl phosphate (R00575, EC 6.3.5.5). Catalysed by carbamoyl-phosphate synthase large subunit: carB, NCTC11533_01368; carbamoyl-phosphate synthase small subunit: carA.
L-Glutamine => D-Glucosamine 6-phosphate. L-Glutamine + D-Fructose 6-phosphate <=> L-Glutamate + D-Glucosamine 6-phosphate (R00768, EC 2.6.1.16). Catalysed by glutamine---fructose-6-phosphate transaminase (isomerizing): glmS (NCTC11533_02735).
(S)-1-Pyrroline-5-carboxylate <=> L-Glutamate. (S)-1-Pyrroline-5-carboxylate + NAD+ + 2 H2O <=> L-Glutamate + NADH + H+ (R00707, EC 1.2.1.88). Catalysed by RHH-type transcriptional regulator, proline utilization regulon repressor / proline dehydrogenase / delta 1-pyrroline-5-carboxylate dehydrogenase: putA (NCTC11533_01638).
(S)-1-Pyrroline-5-carboxylate <=> L-Glutamate. (S)-1-Pyrroline-5-carboxylate + NADP+ + 2 H2O <=> L-Glutamate + NADPH + H+ (R00708, EC 1.2.1.88). Catalysed by RHH-type transcriptional regulator, proline utilization regulon repressor / proline dehydrogenase / delta 1-pyrroline-5-carboxylate dehydrogenase: putA.
Pyruvate => L-Alanine. L-Alanine + NAD+ + H2O <=> Pyruvate + Ammonia + NADH + H+ (R00396, EC 1.4.1.1). Catalysed by alanine dehydrogenase: ald (NCTC11533_00962).
L-Aspartate <=> Oxaloacetate. L-Aspartate + 2-Oxoglutarate <=> Oxaloacetate + L-Glutamate (R00355, EC 2.6.1.1). Catalysed by aspartate aminotransferase: NCTC11533_02850.
L-Aspartate => Oxaloacetate. L-Aspartate + H2O + Oxygen <=> Oxaloacetate + Ammonia + Hydrogen peroxide (R00357, EC 1.4.3.16). Catalysed by L-aspartate oxidase: nadB (NCTC11533_01892).
L-Asparagine => L-Aspartate. L-Asparagine + H2O <=> L-Aspartate + Ammonia (R00485, EC 3.5.1.1). Catalysed by L-asparaginase: ansB (NCTC11533_00074); L-asparaginase / beta-aspartyl-peptidase: iaaA_1 (NCTC11533_00191), iaaA_2 (NCTC11533_00773).
L-Aspartate => N6-(1,2-Dicarboxyethyl)-AMP. GTP + IMP + L-Aspartate <=> GDP + Orthophosphate + N6-(1,2-Dicarboxyethyl)-AMP (R01135, EC 6.3.4.4). Catalysed by adenylosuccinate synthase: purA (NCTC11533_00467).
N6-(1,2-Dicarboxyethyl)-AMP => Fumarate. N6-(1,2-Dicarboxyethyl)-AMP <=> Fumarate + AMP (R01083, EC 4.3.2.2). Catalysed by adenylosuccinate lyase: purB (NCTC11533_01891).
L-Aspartate => N-Carbamoyl-L-aspartate. Carbamoyl phosphate + L-Aspartate <=> Orthophosphate + N-Carbamoyl-L-aspartate (R01397, EC 2.1.3.2). Catalysed by aspartate carbamoyltransferase catalytic subunit: pyrB (NCTC11533_02177).
L-Aspartate => N-(L-Arginino)succinate. ATP + L-Citrulline + L-Aspartate <=> AMP + Diphosphate + N-(L-Arginino)succinate (R01954, EC 6.3.4.5). Catalysed by argininosuccinate synthase: argG (NCTC11533_00337).
N-(L-Arginino)succinate => Fumarate. N-(L-Arginino)succinate <=> Fumarate + L-Arginine (R01086, EC 4.3.2.1). Catalysed by argininosuccinate lyase: argH (NCTC11533_00336).
